cyanidin 3,7-diglucoside polyacylation biosynthesis

Organism: Rosa multiflora
Source: RmultifloraCyc enzyme list, placed on PMN pathways by enzyme name (computationally predicted pathway/genome database)

Identifier: PWY-7464
Pathway class: Anthocyanin Biosynthesis
Linked pathways: cyanidin 3,7-di-O-β-D-glucoside -> cyanidin diglucoside biosynthesis (acyl-glucose dependent)
Expected taxonomic range: Magnoliopsida
Expected taxonomic range: Magnoliopsida
References: PMID 19554240, 7763601, 20971893, 22673029, 24179131

Summary (from the reference record of this pathway):
The occurrence of 7-polyacylated anthocyanins as the main pigments inducing blue color(s) in flowers has been reported from various plant families [PMID 19554240]. Many of them are delphinidin derivatives which have been found in the Campanulaceae family, for instance violdelphin (see violdelphin biosynthesis) [PMID 7763601]. The formation of this pigment, i.e. violdelphin is different from the anthocyanin 3,5-glucoside derivatives, for instance found in the Gentianaceae family (see gentiodelphin biosynthesis) where gentiodelphin fulfills the same function as violdelphin in conferring blue flower colors to this species. The formation of 7-polyacylated cyanidins (this pathway) has its beginning with cyanidin 3,7-di-O-β-D-glucoside which has been formed as a crucial compound before [PMID 20971893, 22673029] (see cyanidin diglucoside biosynthesis (acyl-glucose dependent)). The progression of the cyanidin 3,7-diglucoside polyacylation biosynthesis has been elucidated by enzymes isolated from sepals of Delphinium grandiflorum assayed with cyanidin 3,7-diglucoside derivative intermediates deduced from the delphinidin 3-rutinoside 7-diglucosides of the violdelphin biosynthesis. The noteworthiness of this pathway is the utilization of one acyl-glucose donor, i.e. 1-O-4-hydroxybenzoyl-β-D-glucose by both glucosyltransferases and acetyltransferases which further furnish the cyanidin 7-O-side chain. The donor provides both glucosyl- and p-hydroxybenzoyl groups and in doing so serves as a zwitter donor in the cyanidin 3,7-diglucoside polyacylation biosynthesis [PMID 24179131]. The two acylation steps in the pathway, i.e. the conversion of cyanidin 3,7-di-O-β-D-glucoside to cyanidin 3-O-glucoside-7-O-(6-O-(p-hydroxybenzoyl)-glucoside) and cyanidin 3-O-glucoside-7-O-(6-O-(4-O-(glucosyl)-oxybenzoyl)-glucoside) to cyanidin 3-O-glucoside-7-O-(6-O-(4-O-(6-O-(p-hydroxybenzoyl)-glucosyl)-oxybenzoyl)-glucoside) have been demonstrated in crude extracts from sepals of Delphinium grandiflorum. Although the cDNA (SCPL2) for the acyl-glucose dependent anthocyanin glucoside(s) acyltransferase was obtained the expression in an recombinant organism failed but its molecular function could be confirmed in vivo in white Delphinium varieties where the gene was absent [PMID 24179131]. Two cDNA's encoding for the acyl-glucose dependent anthocyanin 7-O-(6-O-(p-hydroxybenzoyl)-glucoside) glucosyltransferase catalyzing the conversion of cyanidin 3-O-glucoside-7-O-(6-O-(p-hydroxybenzoyl)-glucoside) to cyanidin 3-O-glucoside-7-O-(6-O-(4-O-(glucosyl)-oxybenzoyl)-glucoside) were also isolated, expressed in E. coli and biochemically identified. Both, glucosyltransferase and acyltransferase were localized to the vacuole which coincides with the localization of violdelphin [PMID 24179131] and the occurrence of other enzymes of the pathway [PMID 20971893, 22673029].

Reaction steps:
1. cyanidin 3,7-di-O-β-D-glucoside + 1-O-4-hydroxybenzoyl-β-D-glucose => cyanidin 3-O-glucoside-7-O-(6-O-(p-hydroxybenzoyl)-glucoside) + D-glucopyranose (EC 2.3.1.-; RXN-15372)
   enzyme: cyanidin 3,7-diglucoside acyltransferase, encoded by RMU_CO8479945.1_G000001, RMU_SC0000290.1_G000001, RMU_SC0000290.1_G000008, RMU_SC0019596.1_G000001, RMU_SC0006782.1_G000011, RMU_SC0006782.1_G000015, RMU_SC0026593.1_G000002, RMU_SC0028609.1_G000001, RMU_SC0002016.1_G000013, RMU_SC0002016.1_G000016, RMU_SC0002657.1_G000001, RMU_SC0003692.1_G000012, RMU_SC0003692.1_G000024, RMU_SC0003692.1_G000025, RMU_SC0003692.1_G000026, RMU_SC0003692.1_G000031, RMU_SC0003780.1_G000008, RMU_SC0004094.1_G000009, RMU_SC0004094.1_G000014, RMU_CO8316227.1_G000001, RMU_SC0004644.1_G000018, RMU_SSC0000007.1_G000002, RMU_SC0004835.1_G000029, RMU_SC0004835.1_G000032, RMU_SC0013620.1_G000003
2. cyanidin 3-O-glucoside-7-O-(6-O-(p-hydroxybenzoyl)-glucoside) + 1-O-4-hydroxybenzoyl-β-D-glucose => cyanidin 3-O-glucoside-7-O-(6-O-(4-O-(glucosyl)-oxybenzoyl)-glucoside) + 4-hydroxybenzoate + H+ (EC 2.4.1.-; RXN-15373)
   no enzyme is linked to this step in the database
3. cyanidin 3-O-glucoside-7-O-(6-O-(4-O-(glucosyl)-oxybenzoyl)-glucoside) + 1-O-4-hydroxybenzoyl-β-D-glucose => cyanidin 3-O-glucoside-7-O-(6-O-(4-O-(6-O-(p-hydroxybenzoyl)-glucosyl)-oxybenzoyl)-glucoside) + D-glucopyranose (EC 2.3.1.-; RXN-15374)
   enzyme: cyanidin 3-O-glucoside-7-O-(6-O-(4-O-(glucosyl)-oxybenzoyl)-glucoside) acyltransferase, encoded by RMU_CO8479945.1_G000001, RMU_SC0000290.1_G000001, RMU_SC0000290.1_G000008, RMU_SC0019596.1_G000001, RMU_SC0006782.1_G000011, RMU_SC0006782.1_G000015, RMU_SC0026593.1_G000002, RMU_SC0028609.1_G000001, RMU_SC0002016.1_G000013, RMU_SC0002016.1_G000016, RMU_SC0002657.1_G000001, RMU_SC0003692.1_G000012, RMU_SC0003692.1_G000024, RMU_SC0003692.1_G000025, RMU_SC0003692.1_G000026, RMU_SC0003692.1_G000031, RMU_SC0003780.1_G000008, RMU_SC0004094.1_G000009, RMU_SC0004094.1_G000014, RMU_CO8316227.1_G000001, RMU_SC0004644.1_G000018, RMU_SSC0000007.1_G000002, RMU_SC0004835.1_G000029, RMU_SC0004835.1_G000032, RMU_SC0013620.1_G000003

Genes (25): RMU_CO8479945.1_G000001, RMU_SC0000290.1_G000001, RMU_SC0000290.1_G000008, RMU_SC0019596.1_G000001, RMU_SC0006782.1_G000011, RMU_SC0006782.1_G000015, RMU_SC0026593.1_G000002, RMU_SC0028609.1_G000001, RMU_SC0002016.1_G000013, RMU_SC0002016.1_G000016, RMU_SC0002657.1_G000001, RMU_SC0003692.1_G000012, RMU_SC0003692.1_G000024, RMU_SC0003692.1_G000025, RMU_SC0003692.1_G000026, RMU_SC0003692.1_G000031, RMU_SC0003780.1_G000008, RMU_SC0004094.1_G000009, RMU_SC0004094.1_G000014, RMU_CO8316227.1_G000001, RMU_SC0004644.1_G000018, RMU_SSC0000007.1_G000002, RMU_SC0004835.1_G000029, RMU_SC0004835.1_G000032, RMU_SC0013620.1_G000003
